Fatty acid biosynthesis in Halalkalibacter akibai JCM 9157

Class: Lipid metabolism. Proteins placed by automatic annotation (unreviewed entries).

Member: beta-ketoacyl-[acyl-carrier-protein] synthase III (EC 2.3.1.180); branched-chain beta-ketoacyl-[acyl-carrier-protein] synthase (EC 2.3.1.300). Genes: fabH (JCM9157_2536, W4QU68)
  malonyl-[ACP] + acetyl-CoA + H(+) = 3-oxobutanoyl-[ACP] + CO2 + CoA [RHEA:12080]
  2-methylpropanoyl-CoA + malonyl-[ACP] + H(+) = 4-methyl-3-oxopentanoyl-[ACP] + CO2 + CoA [RHEA:42268]
  butanoyl-CoA + malonyl-[ACP] + H(+) = 3-oxohexanoyl-[ACP] + CO2 + CoA [RHEA:42248]
  hexanoyl-CoA + malonyl-[ACP] + H(+) = 3-oxooctanoyl-[ACP] + CO2 + CoA [RHEA:42256]
  3-methylbutanoyl-CoA + malonyl-[ACP] + H(+) = 5-methyl-3-oxohexanoyl-[ACP] + CO2 + CoA [RHEA:42272]
  propanoyl-CoA + malonyl-[ACP] + H(+) = 3-oxopentanoyl-[ACP] + CO2 + CoA [RHEA:42244]
  (2S)-2-methylbutanoyl-CoA + malonyl-[ACP] + H(+) = (4S)-4-methyl-3-oxohexanoyl-[ACP] + CO2 + CoA [RHEA:42276]
  pentanoyl-CoA + malonyl-[ACP] + H(+) = 3-oxoheptanoyl-[ACP] + CO2 + CoA [RHEA:42252]
  heptanoyl-CoA + malonyl-[ACP] + H(+) = 3-oxononanoyl-[ACP] + CO2 + CoA [RHEA:42260]
Member: beta-ketoacyl-[acyl-carrier-protein] synthase III (EC 2.3.1.180); branched-chain beta-ketoacyl-[acyl-carrier-protein] synthase (EC 2.3.1.300). Genes: fabH (JCM9157_4417, W4QYE1)
  malonyl-[ACP] + acetyl-CoA + H(+) = 3-oxobutanoyl-[ACP] + CO2 + CoA [RHEA:12080]
  2-methylpropanoyl-CoA + malonyl-[ACP] + H(+) = 4-methyl-3-oxopentanoyl-[ACP] + CO2 + CoA [RHEA:42268]
  butanoyl-CoA + malonyl-[ACP] + H(+) = 3-oxohexanoyl-[ACP] + CO2 + CoA [RHEA:42248]
  3-methylbutanoyl-CoA + malonyl-[ACP] + H(+) = 5-methyl-3-oxohexanoyl-[ACP] + CO2 + CoA [RHEA:42272]
  hexanoyl-CoA + malonyl-[ACP] + H(+) = 3-oxooctanoyl-[ACP] + CO2 + CoA [RHEA:42256]
  propanoyl-CoA + malonyl-[ACP] + H(+) = 3-oxopentanoyl-[ACP] + CO2 + CoA [RHEA:42244]
  (2S)-2-methylbutanoyl-CoA + malonyl-[ACP] + H(+) = (4S)-4-methyl-3-oxohexanoyl-[ACP] + CO2 + CoA [RHEA:42276]
  pentanoyl-CoA + malonyl-[ACP] + H(+) = 3-oxoheptanoyl-[ACP] + CO2 + CoA [RHEA:42252]
  heptanoyl-CoA + malonyl-[ACP] + H(+) = 3-oxononanoyl-[ACP] + CO2 + CoA [RHEA:42260]
Member: 3-oxoacyl-[acyl-carrier-protein] reductase (EC 1.1.1.100). Genes: JCM9157_945 (W4QQL5)
  a (3R)-hydroxyacyl-[ACP] + NADP(+) = a 3-oxoacyl-[ACP] + NADPH + H(+) [RHEA:17397]
Member: beta-ketoacyl-[acyl-carrier-protein] synthase I (EC 2.3.1.41); beta-ketoacyl-[acyl-carrier-protein] synthase II (EC 2.3.1.179). Genes: JCM9157_2537 (W4QV03), JCM9157_4418 (W4QYJ9)
  a fatty acyl-[ACP] + malonyl-[ACP] + H(+) = a 3-oxoacyl-[ACP] + holo-[ACP] + CO2 [RHEA:22836]
  (9Z)-hexadecenoyl-[ACP] + malonyl-[ACP] + H(+) = 3-oxo-(11Z)-octadecenoyl-[ACP] + holo-[ACP] + CO2 [RHEA:55040]
Other members. Genes: acpP (JCM9157_946, W4QRJ0), JCM9157_3501 (W4QW27)
